A KEGG organism pathway
Organism: Sphingobacterium thalpophilum (Prokaryotes > Bacteria > Bacteroidota > Sphingobacterium)
The steps and any description are KEGG's general ones. This genome's genes are matched to them by orthology.

[Reactions]
- L-Aspartate => 4-Phospho-L-aspartate. ATP + L-Aspartate <=> ADP + 4-Phospho-L-aspartate (R00480, EC 2.7.2.4). Catalysed by aspartate kinase: lysC_1 (NCTC11429_03468), lysC_2 (NCTC11429_04470); bifunctional aspartokinase / homoserine dehydrogenase 1: thrA (NCTC11429_02417).
- Sulfate => Adenylyl sulfate. ATP + Sulfate <=> Diphosphate + Adenylyl sulfate (R00529, EC 2.7.7.4). Catalysed by sulfate adenylyltransferase subunit 1: cysNC (NCTC11429_04460); sulfate adenylyltransferase subunit 2: cysD (NCTC11429_04459).
- Pyruvate + L-Aspartate 4-semialdehyde => (2S,4S)-4-Hydroxy-2,3,4,5-tetrahydrodipicolinate. L-Aspartate 4-semialdehyde + Pyruvate <=> (2S,4S)-4-Hydroxy-2,3,4,5-tetrahydrodipicolinate + H2O (R10147, EC 4.3.3.7). Catalysed by 4-hydroxy-tetrahydrodipicolinate synthase: dapA_2 (NCTC11429_00578), dapA_3 (NCTC11429_02809).
- (2S,4S)-4-Hydroxy-2,3,4,5-tetrahydrodipicolinate => 2,3,4,5-Tetrahydrodipicolinate. 2,3,4,5-Tetrahydrodipicolinate + NAD+ + H2O <=> (2S,4S)-4-Hydroxy-2,3,4,5-tetrahydrodipicolinate + NADH + H+ (R04198, EC 1.17.1.8). Catalysed by 4-hydroxy-tetrahydrodipicolinate reductase: dapB (NCTC11429_01930).
- (2S,4S)-4-Hydroxy-2,3,4,5-tetrahydrodipicolinate => 2,3,4,5-Tetrahydrodipicolinate. 2,3,4,5-Tetrahydrodipicolinate + NADP+ + H2O <=> (2S,4S)-4-Hydroxy-2,3,4,5-tetrahydrodipicolinate + NADPH + H+ (R04199, EC 1.17.1.8). Catalysed by 4-hydroxy-tetrahydrodipicolinate reductase: dapB.

[Other genes on the map]
- asd (NCTC11429_01831): Aspartate-semialdehyde dehydrogenase [K00133; EC 1.2.1.11]

Name of this pathway: Monobactam biosynthesis - Sphingobacterium thalpophilum
KEGG pathway stha00261
Class: Metabolism > Biosynthesis of other secondary metabolites
